Pathway: C5-Branched dibasic acid metabolism - Adhaeribacter swui
KEGG pathway aswu00660
Organism: Adhaeribacter swui (Prokaryotes > Bacteria > Bacteroidota > Adhaeribacter)
Genes are placed on KEGG's reference pathway by orthology. The organism may not use every step.
Class: Metabolism > Carbohydrate metabolism

Isoleucine biosynthesis, pyruvate => 2-oxobutanoate (module M00535, partly present):
(1) Pyruvate => (R)-2-Methylmalate. Reaction R07399. No gene is listed for this step.
(2) (R)-2-Methylmalate <=> 2-Methylmaleate. (R)-2-Methylmalate <=> 2-Methylmaleate + H2O (R03896, EC 4.2.1.35). Catalysed by 3-isopropylmalate/(R)-2-methylmalate dehydratase large subunit: leuC (HUW51_07120); 3-isopropylmalate/(R)-2-methylmalate dehydratase small subunit: leuD (HUW51_07125).
(3) 2-Methylmaleate <=> D-erythro-3-Methylmalate. 2-Methylmaleate + H2O <=> D-erythro-3-Methylmalate (R03898, EC 4.2.1.35). Catalysed by 3-isopropylmalate/(R)-2-methylmalate dehydratase large subunit: leuC; 3-isopropylmalate/(R)-2-methylmalate dehydratase small subunit: leuD.
(4) D-erythro-3-Methylmalate <=> 2-Oxobutanoate. 2-Oxobutanoate + CO2 + NADH + H+ <=> D-erythro-3-Methylmalate + NAD+ (R00994, EC 1.1.1.85). Catalysed by 3-isopropylmalate dehydrogenase: leuB (HUW51_07165).

Further reactions:
Pyruvate => (S)-2-Acetolactate. (S)-2-Acetolactate + CO2 <=> 2 Pyruvate (R00226, EC 2.2.1.6). Catalysed by acetolactate synthase I/II/III large subunit: ilvB (HUW51_01190), ilvB (HUW51_07085); acetolactate synthase I/III small subunit: ilvN (HUW51_07080).
Itaconate <=> Itaconyl-CoA. ATP + Itaconate + CoA <=> ADP + Orthophosphate + Itaconyl-CoA (R02404, EC 6.2.1.5). Catalysed by succinyl-CoA synthetase alpha subunit: sucD (HUW51_23785); succinyl-CoA synthetase beta subunit: sucC (HUW51_16790).
